# Fatty acid degradation - Wenyingzhuangia fucanilytica
KEGG pathway wfu00071
Organism: Wenyingzhuangia fucanilytica (Prokaryotes > Bacteria > Bacteroidota > Wenyingzhuangia)
The steps and any description are KEGG's general ones. This genome's genes are matched to them by orthology.
Class: Metabolism > Lipid metabolism

## Reactions
- (S)-3-Hydroxyhexadecanoyl-CoA <=> 3-Oxopalmitoyl-CoA. (S)-3-Hydroxyhexadecanoyl-CoA + NAD+ <=> 3-Oxopalmitoyl-CoA + NADH + H+ (R04737, EC 1.1.1.35). Catalysed by 3-hydroxyacyl-CoA dehydrogenase: AXE80_06565.
- 3-Oxopalmitoyl-CoA <=> Tetradecanoyl-CoA + Acetyl-CoA. Tetradecanoyl-CoA + Acetyl-CoA <=> CoA + 3-Oxopalmitoyl-CoA (R03991, EC 2.3.1.16). Catalysed by acetyl-CoA acyltransferase: AXE80_06560.
- (S)-3-Hydroxytetradecanoyl-CoA <=> 3-Oxotetradecanoyl-CoA. (S)-3-Hydroxytetradecanoyl-CoA + NAD+ <=> 3-Oxotetradecanoyl-CoA + NADH (R04739, EC 1.1.1.35). Catalysed by 3-hydroxyacyl-CoA dehydrogenase: AXE80_06565.
- 3-Oxotetradecanoyl-CoA <=> Lauroyl-CoA + Acetyl-CoA. Lauroyl-CoA + Acetyl-CoA <=> CoA + 3-Oxotetradecanoyl-CoA (R03858, EC 2.3.1.16). Catalysed by acetyl-CoA acyltransferase: AXE80_06560.
- (S)-3-Hydroxydodecanoyl-CoA <=> 3-Oxododecanoyl-CoA. (S)-3-Hydroxydodecanoyl-CoA + NAD+ <=> 3-Oxododecanoyl-CoA + NADH + H+ (R04741, EC 1.1.1.35). Catalysed by 3-hydroxyacyl-CoA dehydrogenase: AXE80_06565.
- 3-Oxododecanoyl-CoA <=> Decanoyl-CoA + Acetyl-CoA. Decanoyl-CoA + Acetyl-CoA <=> CoA + 3-Oxododecanoyl-CoA (R04742, EC 2.3.1.16). Catalysed by acetyl-CoA acyltransferase: AXE80_06560.
- (S)-Hydroxydecanoyl-CoA <=> 3-Oxodecanoyl-CoA. (S)-Hydroxydecanoyl-CoA + NAD+ <=> 3-Oxodecanoyl-CoA + NADH + H+ (R04743, EC 1.1.1.35). Catalysed by 3-hydroxyacyl-CoA dehydrogenase: AXE80_06565.
- 3-Oxodecanoyl-CoA <=> Octanoyl-CoA + Acetyl-CoA. Octanoyl-CoA + Acetyl-CoA <=> CoA + 3-Oxodecanoyl-CoA (R03778, EC 2.3.1.16). Catalysed by acetyl-CoA acyltransferase: AXE80_06560.
- (S)-3-Hydroxyoctanoyl-CoA <=> 3-Oxooctanoyl-CoA. (S)-3-Hydroxyoctanoyl-CoA + NAD+ <=> 3-Oxooctanoyl-CoA + NADH + H+ (R04745, EC 1.1.1.35). Catalysed by 3-hydroxyacyl-CoA dehydrogenase: AXE80_06565.
- 3-Oxooctanoyl-CoA <=> Hexanoyl-CoA + Acetyl-CoA. Hexanoyl-CoA + Acetyl-CoA <=> CoA + 3-Oxooctanoyl-CoA (R04747, EC 2.3.1.16). Catalysed by acetyl-CoA acyltransferase: AXE80_06560.
- (S)-Hydroxyhexanoyl-CoA <=> 3-Oxohexanoyl-CoA. (S)-Hydroxyhexanoyl-CoA + NAD+ <=> 3-Oxohexanoyl-CoA + NADH + H+ (R04748, EC 1.1.1.35). Catalysed by 3-hydroxyacyl-CoA dehydrogenase: AXE80_06565.
- 3-Oxohexanoyl-CoA <=> Butanoyl-CoA + Acetyl-CoA. Acetyl-CoA + Butanoyl-CoA <=> CoA + 3-Oxohexanoyl-CoA (R01177, EC 2.3.1.16, 2.3.1.9). Catalysed by acetyl-CoA C-acetyltransferase: AXE80_11910; acetyl-CoA acyltransferase: AXE80_06560.
- (S)-3-Hydroxybutanoyl-CoA <=> Acetoacetyl-CoA. (S)-3-Hydroxybutanoyl-CoA + NAD+ <=> Acetoacetyl-CoA + NADH + H+ (R01975, EC 1.1.1.35). Catalysed by 3-hydroxyacyl-CoA dehydrogenase: AXE80_06565.
- Acetoacetyl-CoA <=> Acetyl-CoA. 2 Acetyl-CoA <=> CoA + Acetoacetyl-CoA (R00238, EC 2.3.1.16, 2.3.1.9). Catalysed by acetyl-CoA C-acetyltransferase: AXE80_11910; acetyl-CoA acyltransferase: AXE80_06560.
- Hexadecanoic acid <=> Palmitoyl-CoA. ATP + Hexadecanoic acid + CoA <=> AMP + Palmitoyl-CoA + Diphosphate (R01280, EC 6.2.1.3). Catalysed by long-chain-fatty-acid---CoA ligase: AXE80_09505.
- Oxidized rubredoxin => Reduced rubredoxin. 2 Reduced rubredoxin + NAD+ + H+ <=> 2 Oxidized rubredoxin + NADH (R02000, EC 1.18.1.3). Catalysed by 3-phenylpropionate/trans-cinnamate dioxygenase ferredoxin reductase component: AXE80_13405.

## Modules complete in this genome
- beta-Oxidation, acyl-CoA synthesis (M00086)
